# Carbon fixation in photosynthetic organisms - Mycoplasmopsis verecunda
KEGG pathway mver00710
Organism: Mycoplasmopsis verecunda (Prokaryotes > Bacteria > Mycoplasmatota > Mycoplasmopsis)
Derived from the reference map by orthology, which does not show that the pathway is active here.
Class: Metabolism > Energy metabolism

## Reductive pentose phosphate cycle (Calvin cycle) (module M00165, partly present)
Step 1: CO2 + D-Ribulose 1,5-bisphosphate => 3-Phospho-D-glycerate. Reaction R00024. No gene is listed for this step.
Step 2: 3-Phospho-D-glycerate => 3-Phospho-D-glyceroyl phosphate. ATP + 3-Phospho-D-glycerate <=> ADP + 3-Phospho-D-glyceroyl phosphate (R01512, EC 2.7.2.3). Catalysed by phosphoglycerate kinase: SAM46_01520.
Step 3: 3-Phospho-D-glyceroyl phosphate => D-Glyceraldehyde 3-phosphate. D-Glyceraldehyde 3-phosphate + Orthophosphate + NAD+ <=> 3-Phospho-D-glyceroyl phosphate + NADH + H+ (R01061, EC 1.2.1.12). Catalysed by glyceraldehyde 3-phosphate dehydrogenase (phosphorylating): gap (SAM46_02185).
Step 4: D-Glyceraldehyde 3-phosphate <=> Glycerone phosphate (R01015, EC 5.3.1.1). Catalysed by triosephosphate isomerase (TIM): tpiA (SAM46_01305).
Step 5: D-Glyceraldehyde 3-phosphate + Glycerone phosphate => D-Fructose 1,6-bisphosphate. D-Fructose 1,6-bisphosphate <=> Glycerone phosphate + D-Glyceraldehyde 3-phosphate (R01068, EC 4.1.2.13). Catalysed by fructose-bisphosphate aldolase, class II: fba (SAM46_02955).
Step 6: D-Fructose 1,6-bisphosphate => D-Fructose 6-phosphate. Reaction R00762. No gene is listed for this step.
Step 7: D-Fructose 6-phosphate + D-Glyceraldehyde 3-phosphate => D-Erythrose 4-phosphate + D-Xylulose 5-phosphate. Reaction R01067. No gene is listed for this step.
Step 8: D-Erythrose 4-phosphate + Glycerone phosphate => Sedoheptulose 1,7-bisphosphate. Sedoheptulose 1,7-bisphosphate <=> Glycerone phosphate + D-Erythrose 4-phosphate (R01829, EC 4.1.2.13). Catalysed by fructose-bisphosphate aldolase, class II: fba.
Step 9: From the product of step 7: D-Erythrose 4-phosphate + D-Fructose 6-phosphate => Sedoheptulose 7-phosphate + D-Glyceraldehyde 3-phosphate. Reaction R08575. No gene is listed for this step.
Step 10: From the product of step 8: Sedoheptulose 1,7-bisphosphate => Sedoheptulose 7-phosphate. Reaction R01845. No gene is listed for this step.
Step 11: Sedoheptulose 7-phosphate + D-Glyceraldehyde 3-phosphate => D-Ribose 5-phosphate + D-Xylulose 5-phosphate. Reaction R01641. No gene is listed for this step.
Step 12: D-Ribose 5-phosphate <=> D-Ribulose 5-phosphate (R01056, EC 5.3.1.6). Catalysed by ribose 5-phosphate isomerase B: SAM46_02765.
Step 13: From the product of step 11: D-Xylulose 5-phosphate => D-Ribulose 5-phosphate. D-Ribulose 5-phosphate <=> D-Xylulose 5-phosphate (R01529, EC 5.1.3.1). Catalysed by ribulose-phosphate 3-epimerase: SAM46_00660.
Step 14: D-Ribulose 5-phosphate => D-Ribulose 1,5-bisphosphate. Reaction R01523. No gene is listed for this step.
